(R)-mevalonate degradation in Granulicatella adiacens ATCC 49175

Class: Metabolic intermediate metabolism. Proteins placed by automatic annotation (unreviewed entries).

Sub-pathway: (S)-3-hydroxy-3-methylglutaryl-CoA from (R)-mevalonate
Step 1 of 1: hydroxymethylglutaryl-CoA reductase (EC 1.1.1.88). Genes: mvaA (HMPREF0444_0484, C8NEY9)
  (R)-mevalonate + 2 NAD(+) + CoA = (3S)-3-hydroxy-3-methylglutaryl-CoA + 2 NADH + 2 H(+) [RHEA:14833]
